A KEGG organism pathway
Organism: Talpa occidentalis (Iberian mole) (Eukaryotes > Animals > Mammals > Eulipotyphla)
Projected from a reference pathway through KEGG orthologs, so not all of it need apply to this organism.

[Interactions and regulation (reference wiring, genes placed by orthology)]
  WNT1 group (WNT1, WNT2B, WNT2, WNT3A, WNT4, WNT5B, WNT5A, WNT6, WNT7B, WNT7A, WNT8B, WNT8A, WNT9B, WNT9A, WNT10B, WNT10A, WNT11, WNT16, 119251000 [WNT3]) activates FZD1 group (FZD1, FZD7, FZD2, FZD3, FZD4, FZD8, FZD5, FZD6, FZD9, FZD10).
  FZD1 group activates DVL2/DVL1/DVL3.
  DVL2/DVL1/DVL3 inhibits GSK3B.
  The complex of GSK3B + AXIN1/AXIN2 + APC2/APC inhibits CTNNB1.
  The complex of PARD6B/PARD6G/PARD6A + PRKCI/PRKCZ + CDC42 + PARD3 binds the complex of MAGI1 + PTEN.
  UBE3A inhibits the complex of CRB3 + PATJ + PALS1, the complex of MAGI1 + PTEN and the complex of SCRIB + DLG1/DLG3 + LLGL1/LLGL2.
  TLR3 activates TICAM1.
  TICAM1 activates TRAF3/119250785 [TRAF3].
  TRAF3/119250785 [TRAF3] activates the complex of IKBKE + TBK1.
  The complex of IKBKE + TBK1 activates IRF3.
  IRF3 induces expression of IFNB1.
  UBE3A activates CTNNB1.
  CTNNB1 binds TERT.
  TERT binds TCF7/TCF7L1/TCF7L2.
  CREBBP/EP300 activates TP53.
  TADA3 activates TP53.
  VWF group (VWF, THBS1, THBS3, COMP, THBS2, THBS4, FN1, COL1A1, COL1A2, COL2A1, COL4A5, COL4A6, COL4A3, COL4A4, COL4A2, COL4A1, COL6A3, COL6A6, COL6A5, COL6A2, COL6A1, COL9A2, COL9A3, COL9A1, LAMA1, LAMA2, LAMA5, LAMA3, LAMA4, LAMB1, LAMB2, LAMB3, LAMB4, LAMC1, LAMC2, LAMC3, CHAD, RELN, SPP1, VTN, TNC, TNR, TNN, TNXB, IBSP, 119237553 [COL6A]) activates the complex of ITGA1 group (ITGA1, ITGA2, ITGA2B, ITGA3, ITGA4, ITGA5, ITGA6, ITGA7, ITGA8, ITGA9, ITGA10, ITGA11, ITGAV) + ITGB1 group (ITGB1, ITGB3, ITGB4, ITGB5, ITGB6, ITGB7, ITGB8) + PTK2.
  TNF activates TNFRSF1A.
  FASLG activates FAS.
  FAS activates FADD.
  FADD activates CASP8.
  CASP8 activates CASP3.
  TRADD activates FADD.
  PTK2 activates PXN.
  PTEN inhibits Phosphatidylinositol-3,4,5-trisphosphate.
  Phosphatidylinositol-3,4,5-trisphosphate activates AKT1/AKT3/AKT2.
  AKT1/AKT3/AKT2 inhibits the complex of TSC1 + TSC2 and FOXO1.
  AKT1/AKT3/AKT2 inhibits BAD and GSK3B by phosphorylation.
  AKT1/AKT3/AKT2 activates IKBKG/CHUK/IKBKB and MDM2 by phosphorylation.
  AKT1/AKT3/AKT2 indirectly activates VEGFA.
  The complex of TSC1 + TSC2 inhibits RHEB.
  RHEB activates MTOR.
  MTOR activates RPS6KB1/RPS6KB2 by phosphorylation.
  MTOR inhibits EIF4EBP1 by phosphorylation.
  IKBKG/CHUK/IKBKB indirectly activates NFKB1/RELA.
  GSK3B inhibits CCND1/119246910 [CCND1] by phosphorylation.
  FOXO1 induces expression of CDKN1B and CDKN1A.
  CDKN1A inhibits the complex of CDK2 + CCNE2/CCNE1.
  The complex of CDK2 + CCNE2/CCNE1 activates RB1/RBL1/RBL2.
  RB1/RBL1/RBL2 dissociates from E2F1.
  E2F1 induces expression of CCNA2/CCNA1 and CCNE2/CCNE1.
  CDKN1B inhibits the complex of CDK4/CDK6 + CCND1 group (CCND1, CCND2, CCND3, 119246910 [CCND1]) and the complex of CDK2 + CCNE2/CCNE1.
  The complex of CDK4/CDK6 + CCND1 group activates RB1/RBL1/RBL2.
  MDM2 inhibits TP53.
  UBE3A inhibits the complex of TSC1 + TSC2 by phosphorylation.
  PPP2CA group (PPP2CA, PPP2CB, PPP2R1B, PPP2R1A, PPP2R2A, PPP2R2B, PPP2R2C, PPP2R3C, PPP2R3B, PPP2R3A, PPP2R5A, PPP2R5E, PPP2R5C, PPP2R5B, PPP2R5D) inhibits AKT1/AKT3/AKT2.
  UBE3A inhibits TP53.
  TP53 induces expression of CDKN1B and CDKN1A.
  PSMC1 activates RB1/RBL1/RBL2.
  PDGFRB activates PIK3CD group (PIK3CD, PIK3CA, PIK3CB, PIK3R3, PIK3R2, PIK3R1) and GRB2.
  PIK3CD group activates Phosphatidylinositol-3,4,5-trisphosphate.
  GRB2 activates SOS2/SOS1.
  SOS2/SOS1 activates HRAS/KRAS/NRAS.
  HRAS/KRAS/NRAS activates RAF1.
  RAF1 activates MAP2K1/MAP2K2 by phosphorylation.
  MAP2K1/MAP2K2 activates MAPK1/MAPK3 by phosphorylation.
  EGF activates EGFR.
  EGFR activates GRB2.
  EGFR induces expression of PTGS2.
  EGFR indirectly activates PIK3CD group.
  PTGS2 activates Prostaglandin E2.
  ATP6V1A group (ATP6V1A, ATP6V1B2, ATP6V1B1, ATP6V1C1, ATP6V1C2, ATP6V1D, ATP6V1E1, ATP6V1E2, ATP6V1F, ATP6V1G1, ATP6V1G3, ATP6V1G2, ATP6V1H, ATP6V0A1, ATP6V0A2, ATP6V0A4, TCIRG1, ATP6V0D2, ATP6V0D1, ATP6V0E1, ATP6V0E2, ATP6V0C, ATP6V0B, ATP6AP1, 119247178 [ATPeV1G], 119260364 [ATPeV1G], 119253360 [ATPeV0E]) inhibits EGFR.
  UBE3A inhibits NFX1.
  NFX1 represses expression of TERT.
  The complex of HDAC1/HDAC2 + CHD4 inhibits IRF1.
  IRF1 induces expression of IFNB1.
  Prostaglandin E2 activates PTGER4.
  PTGER4 activates 119236959 [GNAS]/119236970 [GNAS].
  119236959 [GNAS]/119236970 [GNAS] indirectly activates 3',5'-Cyclic AMP.
  3',5'-Cyclic AMP activates PRKACB/PRKACA.
  PRKACB/PRKACA activates CREB1 group (CREB1, CREB3, CREB3L4, CREB3L3, CREB3L2, CREB3L1, CREB5, 119246923 [CREB3]).
  PRKACB/PRKACA inhibits 119248671 [BAX] group (119248671 [BAX], 119248674 [BAX], 119249544 [BAX], 119249545 [BAX], 119249546 [BAX], 119249548 [BAX], 119249549 [BAX], 119249551 [BAX], 119249552 [BAX], 119249553 [BAX], 119249555 [BAX], 119249569 [BAX]) by phosphorylation.
  CREB1 group induces expression of PTGER4.
  IFNB1/119232539 [IFNA] activates the complex of IFNAR1 + IFNAR2.
  The complex of IFNAR1 + IFNAR2 activates STAT2.
  The complex of IFNAR1 + IFNAR2 binds JAK1 and TYK2.
  STAT2 binds STAT1.
  STAT1 binds STAT2.
  IRF9 binds the complex of STAT1 + STAT2.
  The complex of STAT1 + STAT2 induces expression of EIF2AK2, MX1/MX2 and ISG15.
  JAG1 activates NOTCH1 group (NOTCH1, NOTCH2, NOTCH3, NOTCH4).
  RFNG/LFNG/MFNG inhibits NOTCH1 group.
  The complex of NFX1 + PSEN1 indirectly induces expression of NOTCH1 group.
  The complex of NOTCH1 group + RBPJL/RBPJ + MAML3/MAML1/MAML2 induces expression of HES1 group (HES1, HES7, HES3, HES4) and HEYL/HEY1/HEY2.

[Genes]
  WNT2B (119236432): protein Wnt-2b [K00182]
  WNT2 (119245985): protein Wnt-2 [K00182]
  WNT3A (119236287): protein Wnt-3a [K00312]
  119251000: wingless-type MMTV integration site family, member 3 [K00312]
  WNT4 (119237039): protein Wnt-4 isoform X1 [K00408]
  WNT5B (119247849): protein Wnt-5b [K00444]
  WNT5A (119261460): protein Wnt-5a isoform X1 [K00444]
  WNT6 (119256219): protein Wnt-6 isoform X1 [K00445]
  WNT7B (119247151): protein Wnt-7b isoform X2 [K00572]
  WNT7A (129146504): protein Wnt-7a [K00572]
  WNT8B (119234293): protein Wnt-8b [K00714]
  WNT8A (119242726): protein Wnt-8a [K00714]
  PKM (119238812): pyruvate kinase PKM isoform X1 [K00873; EC 2.7.1.40]
  PIK3CD (119236721): phosphatidylinositol 4,5-bisphosphate 3-kinase catalytic subunit delta isoform [K00922; EC 2.7.1.153]
  PIK3CA (119257304): phosphatidylinositol 4,5-bisphosphate 3-kinase catalytic subunit alpha isoform [K00922; EC 2.7.1.153]
  PIK3CB (119257726): phosphatidylinositol 4,5-bisphosphate 3-kinase catalytic subunit beta isoform isoform X1 [K00922; EC 2.7.1.153]
  WNT9B (119232202): protein Wnt-9b [K01064]
  WNT9A (119235616): protein Wnt-9a [K01064]
  PTEN (119234402): phosphatidylinositol 3,4,5-trisphosphate 3-phosphatase and dual-specificity protein phosphatase PTEN [K01110; EC 3.1.3.16, 3.1.3.48, 3.1.3.67]
  WNT10B (119248398): protein Wnt-10b [K01357]
  WNT10A (119256220): protein Wnt-10a [K01357]
  WNT11 (119255642): protein Wnt-11 [K01384]
  WNT16 (119246082): protein Wnt-16 [K01558]
  APC2 (119240507): adenomatous polyposis coli protein 2 isoform X1 [K02085]
  APC (119260791): adenomatous polyposis coli protein isoform X1 [K02085]
  CDK4 (119248102): cyclin-dependent kinase 4 [K02089; EC 2.7.11.22]
  CDK6 (119242143): cyclin-dependent kinase 6 [K02091; EC 2.7.11.22]
  CTNNB1 (119258501): catenin beta-1 [K02105]
  ATP6V1H (119241379): V-type proton ATPase subunit H isoform X1 [K02144]
  ATP6V1A (119257512): V-type proton ATPase catalytic subunit A [K02145; EC 7.1.2.2]
  ATP6V0D2 (119240096): V-type proton ATPase subunit d 2 [K02146]
  ATP6V0D1 (119248951): V-type proton ATPase subunit d 1 isoform X1 [K02146]
  ATP6V1B2 (119233689): V-type proton ATPase subunit B, brain isoform [K02147]
  ATP6V1B1 (119259051): V-type proton ATPase subunit B, kidney isoform [K02147]
  ATP6V1C1 (119238884): V-type proton ATPase subunit C 1 [K02148]
  ATP6V1C2 (119259555): V-type proton ATPase subunit C 2 isoform X3 [K02148]
  ATP6V1D (119239204): V-type proton ATPase subunit D isoform X1 [K02149]
  ATP6V1E1 (119247862): V-type proton ATPase subunit E 1 [K02150]
  ATP6V1E2 (119259340): V-type proton ATPase subunit E 2 [K02150]
  ATP6V1F (119246591): V-type proton ATPase subunit F [K02151]
  ATP6V1G1 (119231854): V-type proton ATPase subunit G 1 [K02152]
  ATP6V1G3 (119234537): V-type proton ATPase subunit G 3 [K02152]
  119247178: V-type proton ATPase subunit G 1-like [K02152]
  ATP6V1G2 (119253233): V-type proton ATPase subunit G 2 isoform X1 [K02152]
  119260364: V-type proton ATPase subunit G 1-like [K02152]
  ATP6V0E1 (119235218): V-type proton ATPase subunit e 1 [K02153]
  ATP6V0E2 (119248849): V-type proton ATPase subunit e 2 [K02153]
  119253360: V-type proton ATPase subunit e 1-like [K02153]
  ATP6V0A1 (119232871): V-type proton ATPase 116 kDa subunit a 1 isoform X1 [K02154]
  ATP6V0A2 (119245062): V-type proton ATPase 116 kDa subunit a 2 isoform X2 [K02154]
  ATP6V0A4 (119247610): V-type proton ATPase 116 kDa subunit a 4 isoform X1 [K02154]
  TCIRG1 (119249892): V-type proton ATPase 116 kDa subunit a 3 [K02154]
  ATP6V0C (119240232): V-type proton ATPase 16 kDa proteolipid subunit c [K02155]
  AXIN1 (119242068): axin-1 [K02157]
  BAD (119250022): bcl2-associated agonist of cell death isoform X1 [K02158]
  119248671: apoptosis regulator BAX-like [K02159]
  119248674: apoptosis regulator BAX-like [K02159]
  119249544: apoptosis regulator BAX-like isoform X1 [K02159]
  119249545: apoptosis regulator BAX-like [K02159]
  119249546: apoptosis regulator BAX-like [K02159]
  119249548: apoptosis regulator BAX-like [K02159]
  119249549: apoptosis regulator BAX-like [K02159]
  119249551: apoptosis regulator BAX-like isoform X1 [K02159]
  119249552: apoptosis regulator BAX-like [K02159]
  119249553: apoptosis regulator BAX-like isoform X1 [K02159]
  119249555: apoptosis regulator BAX isoform X1 [K02159]
  119249569: apoptosis regulator BAX-like [K02159]
  CASP3 (119257947): caspase-3 [K02187; EC 3.4.22.56]
  CDK2 (119248037): cyclin-dependent kinase 2 isoform X1 [K02206; EC 2.7.11.22]
  FZD2 (119231023): LOW QUALITY PROTEIN: frizzled-2 [K02235]
  FZD3 (119258026): frizzled-3 [K02329]
  DVL2 (119232660): segment polarity protein dishevelled homolog DVL-2 isoform X1 [K02353]
  DVL1 (119236345): LOW QUALITY PROTEIN: segment polarity protein dishevelled homolog DVL-1 [K02353]
  DVL3 (119257340): segment polarity protein dishevelled homolog DVL-3 isoform X1 [K02353]
  FZD4 (119255697): LOW QUALITY PROTEIN: frizzled-4 [K02354]
  FADD (119250504): FAS-associated death domain protein [K02373]
  FZD8 (119244610): frizzled-8 [K02375]
  FZD5 (119256150): frizzled-5 [K02375]
  FZD6 (119238879): frizzled-6 [K02376]
  FZD1 (119241918): LOW QUALITY PROTEIN: frizzled-1 [K02432]
  FZD7 (119256112): frizzled-7 [K02432]
  NFKB1 (119243680): nuclear factor NF-kappa-B p105 subunit isoform X1 [K02580]
  NOTCH1 (119230734): Notch 1 [K02599]
  TCF7 (119243471): transcription factor 7 isoform X1 [K02620]
  PIK3R3 (119237093): phosphatidylinositol 3-kinase regulatory subunit gamma isoform X1 [K02649]
  PIK3R2 (119241117): phosphatidylinositol 3-kinase regulatory subunit beta [K02649]
  PIK3R1 (119260810): phosphatidylinositol 3-kinase regulatory subunit alpha isoform X1 [K02649]
  HRAS (119249824): GTPase HRas isoform X1 [K02833]
  FZD9 (119240145): frizzled-9 [K02842]
  FZD10 (119245335): frizzled-10 [K02842]
  PSMC1 (119239288): 26S proteasome regulatory subunit 4 [K03062]
  GSK3B (119257489): glycogen synthase kinase-3 beta isoform X1 [K03083; EC 2.7.11.26]
  SOS2 (119239071): son of sevenless homolog 2 [K03099]
  SOS1 (119259378): son of sevenless homolog 1 isoform X1 [K03099]
  TBPL2 (119238280): transcription initiation factor TFIID TATA-box-binding protein [K03120]
  TBPL1 (119252892): transcription initiation factor TFIID TATA-box-binding protein [K03120]
  TBP (119253055): transcription initiation factor TFIID TATA-box-binding protein [K03120]
  TNF (119253235): tumor necrosis factor isoform X1 [K03156]
  TNFRSF1A (119247799): tumor necrosis factor receptor superfamily member 1A [K03158]
  TRADD (119248933): tumor necrosis factor receptor type 1-associated DEATH domain protein isoform X1 [K03171]
  TRAF3 (119239469): TNF receptor-associated factor 3 [K03174]
  119250785: LOW QUALITY PROTEIN: TNF receptor-associated factor 3-like [K03174]
  WNT1 (119248399): proto-oncogene Wnt-1 [K03209]
  PPP2R1B (119240660): serine/threonine-protein phosphatase 2A 65 kDa regulatory subunit A beta isoform isoform X1 [K03456]
  PPP2R1A (119249625): serine/threonine-protein phosphatase 2A 65 kDa regulatory subunit A alpha isoform isoform X1 [K03456]
  ATP6V0B (119235810): V-type proton ATPase 21 kDa proteolipid subunit c'' [K03661]
  ATP6AP1 (119245789): V-type H+-transporting ATPase S1 subunit [K03662]
  VWF (119247802): von Willebrand factor isoform X1 [K03900]
  PARD3 (119244151): partitioning defective protein 3 [K04237]
  PTGER4 (119260883): prostaglandin E receptor 4 [K04261]
  PRKACB (119236720): cAMP-dependent protein kinase catalytic subunit beta isoform X2 [K04345; EC 2.7.11.11]
  PRKACA (119241031): cAMP-dependent protein kinase catalytic subunit alpha isoform X1 [K04345; EC 2.7.11.11]
  PPP2R2A (119234435): serine/threonine-protein phosphatase 2A 55 kDa regulatory subunit B alpha isoform isoform X1 [K04354]
  PPP2R2B (119242887): serine/threonine-protein phosphatase 2A 55 kDa regulatory subunit B beta isoform isoform X4 [K04354]
  PPP2R2C (119260982): protein phosphatase 2, regulatory subunit B, gamma isoform X1 [K04354]
  EGF (119243624): pro-epidermal growth factor isoform X1 [K04357]
  EGFR (119231744): epidermal growth factor receptor isoform X1 [K04361; EC 2.7.10.1]
  GRB2 (119232938): growth factor receptor-bound protein 2 [K04364]
  RAF1 (119255730): RAF proto-oncogene serine/threonine-protein kinase isoform X1 [K04366; EC 2.7.11.1]
  MAP2K1 (119238768): dual specificity mitogen-activated protein kinase kinase 1 isoform X1 [K04368; EC 2.7.12.2]
  MAP2K2 (119240577): dual specificity mitogen-activated protein kinase kinase 2 [K04369; EC 2.7.12.2]
  MAPK1 (119234388): mitogen-activated protein kinase 1 [K04371; EC 2.7.11.24]
  MAPK3 (119241775): LOW QUALITY PROTEIN: mitogen-activated protein kinase 3 [K04371; EC 2.7.11.24]
  PPP2CA (119243468): serine/threonine-protein phosphatase 2A catalytic subunit alpha isoform [K04382; EC 3.1.3.16]
  PPP2CB (119257786): serine/threonine-protein phosphatase 2A catalytic subunit beta isoform [K04382; EC 3.1.3.16]
  AXIN2 (119230373): LOW QUALITY PROTEIN: axin-2 [K04385]
  FASLG (119240071): tumor necrosis factor ligand superfamily member 6 [K04389]
  FAS (119233895): tumor necrosis factor receptor superfamily member 6 isoform X1 [K04390]
  CDC42 (119237218): cell division control protein 42 homolog isoform X1 [K04393]
  CASP8 (119256101): caspase-8 isoform X1 [K04398; EC 3.4.22.61]
  TP53 (119230677): cellular tumor antigen p53 [K04451]
  AKT1 (119239481): RAC-alpha serine/threonine-protein kinase [K04456; EC 2.7.11.1]
  AKT3 (119244519): RAC-gamma serine/threonine-protein kinase isoform X3 [K04456; EC 2.7.11.1]
  AKT2 (119249321): RAC-beta serine/threonine-protein kinase [K04456; EC 2.7.11.1]
  CHUK (119233588): inhibitor of nuclear factor kappa-B kinase subunit alpha isoform X2 [K04467; EC 2.7.11.10]
  TCF7L1 (119259123): transcription factor 7-like 1 isoform X1 [K04490]
  TCF7L2 (119234547): LOW QUALITY PROTEIN: transcription factor 7-like 2 [K04491]
  CREBBP (119241984): LOW QUALITY PROTEIN: CREB-binding protein [K04498; EC 2.3.1.48]
  EP300 (119247225): histone acetyltransferase p300 [K04498; EC 2.3.1.48]
  119246910: G1/S-specific cyclin-D1 [K04503]
  CCND1 (119249876): G1/S-specific cyclin-D1 [K04503]
  PSEN1 (119239264): presenilin-1 isoform X1 [K04505; EC 3.4.23.-]
  119236959: LOW QUALITY PROTEIN: guanine nucleotide-binding protein G(s) subunit alpha isoforms XLas-like [K04632]
  119236970: neuroendocrine secretory protein 55-like [K04632]
  THBS3 (119237187): thrombospondin-3 isoform X1 [K04659]
  COMP (119242237): cartilage oligomeric matrix protein [K04659]
  THBS2 (119253047): thrombospondin-2 [K04659]
  THBS4 (119260835): thrombospondin-4 isoform X1 [K04659]
  RBL1 (119233018): retinoblastoma-like protein 1 isoform X1 [K04681]
  RPS6KB1 (119232527): ribosomal protein S6 kinase beta-1 isoform X1 [K04688; EC 2.7.11.1]
  RPS6KB2 (119249909): ribosomal protein S6 kinase beta-2 isoform X1 [K04688; EC 2.7.11.1]
  IRF9 (119238075): interferon regulatory factor 9 [K04693]
  ATM (119240886): serine-protein kinase ATM [K04728; EC 2.7.11.1]
  RELA (119248814): transcription factor p65 isoform X1 [K04735]
  PDGFRB (119243270): platelet-derived growth factor receptor beta isoform X1 [K05089; EC 2.7.10.1]
  IFNAR1 (119257231): interferon alpha/beta receptor 1 [K05130]
  IFNAR2 (119257233): interferon alpha/beta receptor 2 isoform X1 [K05131]
  TLR3 (119257931): toll-like receptor 3 [K05401]
  TBK1 (119248120): serine/threonine-protein kinase TBK1 isoform X1 [K05410; EC 2.7.11.10]
  IRF3 (119249593): interferon regulatory factor 3 [K05411]
  119232539: interferon alpha-6-like [K05414]
  IFNB1 (119231101): interferon beta [K05415]
  VEGFA (119252508): vascular endothelial growth factor A isoform X1 [K05448]
  MAGI1 (119230814): membrane-associated guanylate kinase, WW and PDZ domain-containing protein 1 isoform X1 [K05631]
  LAMC1 (119241165): laminin subunit gamma-1 isoform X1 [K05635]
  LAMB1 (119245555): laminin subunit beta-1 [K05636]
  LAMA1 (119243181): laminin subunit alpha-1 isoform X1 [K05637]
  LAMA2 (119251530): laminin subunit alpha-2 [K05637]
  FN1 (119256180): fibronectin isoform X1 [K05717]
  ITGB1 (119244619): integrin beta-1 [K05719]
  PTK2 (119235583): focal adhesion kinase 1 isoform X1 [K05725; EC 2.7.10.2]
  PXN (119244917): paxillin [K05760]
  TICAM1 (119240600): toll-like receptor adapter molecule 1 [K05842]
  CREB1 (119256146): cyclic AMP-responsive element-binding protein 1 isoform X1 [K05870]
  RFNG (119231057): beta-1,3-N-acetylglucosaminyltransferase radical fringe [K05948; EC 2.4.1.222]
  LFNG (119241419): beta-1,3-N-acetylglucosaminyltransferase lunatic fringe [K05948; EC 2.4.1.222]
  MFNG (119248239): beta-1,3-N-acetylglucosaminyltransferase manic fringe [K05948; EC 2.4.1.222]
  JAG1 (119232589): jagged-1 [K06052]
  RBPJL (119254438): recombining binding protein suppressor of hairless-like protein [K06053]
  RBPJ (119261214): recombining binding protein suppressor of hairless isoform X1 [K06053]
  HES1 (119256797): transcription factor HES-1 [K06054]
  MAML3 (119233752): mastermind [K06061]
  MAML1 (119235100): mastermind [K06061]
  MAML2 (119240283): mastermind [K06061]
  HDAC1 (119237269): histone deacetylase 1 [K06067; EC 3.5.1.98]
  HDAC2 (119252801): histone deacetylase 2 [K06067; EC 3.5.1.98]
  PRKCI (119257633): protein kinase C iota type [K06069; EC 2.7.11.13]
  CRB3 (119240634): crumbs 3 [K06090]
  PALS1 (119239202): MAGUK p55 subfamily member 5 [K06091]
  PATJ (119236689): InaD-like protein [K06092]
  PARD6B (119236481): partitioning defective protein 6 [K06093]
  PARD6G (119242955): partitioning defective protein 6 [K06093]
  PARD6A (119248959): partitioning defective protein 6 [K06093]
  LLGL1 (119230668): lethal(2) giant larvae protein [K06094]
  LLGL2 (119230993): lethal(2) giant larvae protein [K06094]
  COL1A1 (119230660): collagen alpha-1(I) chain [K06236]
  COL1A2 (119242305): collagen alpha-2(I) chain [K06236]
  COL4A5 (119245557): collagen alpha-5(IV) chain [K06237]
  COL4A6 (119245974): LOW QUALITY PROTEIN: collagen alpha-6(IV) chain [K06237]
  COL4A3 (119255204): collagen alpha-3(IV) chain [K06237]
  COL4A4 (119256269): collagen alpha-4(IV) chain [K06237]
  COL4A2 (119259652): collagen alpha-2(IV) chain [K06237]
  COL4A1 (119259724): collagen alpha-1(IV) chain [K06237]
  119237553: collagen alpha-4(VI) chain-like [K06238]
  COL6A3 (119256334): collagen alpha-3(VI) chain isoform X1 [K06238]
  COL6A6 (119256709): collagen alpha-6(VI) chain isoform X1 [K06238]
  COL6A5 (119256742): collagen alpha-5(VI) chain isoform X1 [K06238]
  COL6A2 (119257143): LOW QUALITY PROTEIN: collagen alpha-2(VI) chain [K06238]
  COL6A1 (119257144): collagen alpha-1(VI) chain [K06238]
  LAMA5 (119237708): LOW QUALITY PROTEIN: laminin subunit alpha-5 [K06240]
  LAMA3 (119243134): LOW QUALITY PROTEIN: laminin subunit alpha-3 [K06240]
  LAMA4 (119252798): laminin subunit alpha-4 isoform X1 [K06241]
  LAMB2 (119259980): laminin subunit beta-2 isoform X1 [K06243]
  LAMB3 (119233987): laminin subunit beta-3 [K06244]
  LAMB4 (119251271): laminin subunit beta-4 [K06245]
  LAMC2 (119241167): laminin subunit gamma-2 [K06246]
  LAMC3 (119230378): LOW QUALITY PROTEIN: laminin subunit gamma-3 [K06247]
  CHAD (119230969): chondroadherin [K06248]
  RELN (119245048): reelin [K06249; EC 3.4.21.-]
  SPP1 (119261066): osteopontin [K06250]
  VTN (119231814): vitronectin [K06251]
  TNC (119230765): tenascin isoform X1 [K06252]
  TNR (119241260): tenascin-R [K06252]
  TNN (119241263): tenascin-N [K06252]
  TNXB (119252238): LOW QUALITY PROTEIN: tenascin-X [K06252]
  IBSP (119261154): bone sialoprotein 2 [K06253]
  ITGA2B (119231095): integrin alpha-IIb [K06476]
  ITGA1 (119261356): integrin alpha-1 isoform X1 [K06480]
  ITGA2 (119261366): integrin alpha-2 isoform X1 [K06481]
  ITGA3 (119232129): integrin alpha-3 [K06482]
  ITGA4 (119255992): integrin alpha-4 isoform X1 [K06483]
  ITGA5 (119248012): integrin alpha-5 [K06484]
  ITGA6 (119255931): integrin alpha-6 isoform X1 [K06485]
  ITGAV (119256010): integrin alpha-V isoform X1 [K06487]
  ITGB3 (119230608): integrin beta-3 [K06493]
  ITGB4 (119231693): integrin beta-4 isoform X1 [K06525]
  ITGA7 (119248024): integrin alpha-7 isoform X1 [K06583]
  ITGA8 (119244715): integrin alpha-8 [K06584]
  ITGA9 (119257958): LOW QUALITY PROTEIN: integrin alpha-9 [K06585]
  ITGA10 (119236364): integrin alpha-10 [K06586]
  ITGA11 (119238788): integrin alpha-11 [K06587]
  ITGB5 (119257448): integrin beta-5 [K06588]
  ITGB6 (119254765): integrin beta-6 [K06589]
  ITGB7 (119247980): integrin beta-7 [K06590]
  ITGB8 (119243189): integrin beta-8 isoform X1 [K06591]
  RB1 (119258908): retinoblastoma-associated protein isoform X1 [K06618]
  CDKN1B (119247697): cyclin-dependent kinase inhibitor 1B [K06624]
  CDKN1A (119252397): cyclin-dependent kinase inhibitor 1 [K06625]
  CCNE2 (119239439): G1/S-specific cyclin-E2 [K06626]
  CCNE1 (119249194): G1/S-specific cyclin-E1 [K06626]
  CCNA2 (119234789): cyclin-A2 [K06627]
  CCNA1 (119258844): cyclin-A1 [K06627]
  ATR (119257701): serine/threonine-protein kinase ATR isoform X1 [K06640; EC 2.7.11.1]
  MDM2 (119247528): E3 ubiquitin-protein ligase Mdm2 isoform X1 [K06643; EC 2.3.2.27]
  119233314: class I histocompatibility antigen, Gogo-OKO alpha chain-like [K06751]
  119236634: H-2 class I histocompatibility antigen, Q10 alpha chain-like [K06751]
  119242843: class I histocompatibility antigen, Gogo-OKO alpha chain-like isoform X2 [K06751]
  119242845: patr class I histocompatibility antigen, A-108 alpha chain-like [K06751]
  119243231: patr class I histocompatibility antigen, A-126 alpha chain-like [K06751]
  119243833: class I histocompatibility antigen, Gogo-OKO alpha chain-like [K06751]
  119248584: patr class I histocompatibility antigen, A-2 alpha chain-like [K06751]
  119251067: HLA class I histocompatibility antigen, alpha chain G-like [K06751]
  119251071: popy Class I histocompatibility antigen, A-1 alpha chain-like [K06751]
  119251072: class I histocompatibility antigen, Gogo-C*0203 alpha chain-like [K06751]
  119251075: class I histocompatibility antigen, Gogo-OKO alpha chain-like [K06751]
  119251077: popy Class I histocompatibility antigen, A-1 alpha chain-like [K06751]
  119251117: patr class I histocompatibility antigen, B-2 alpha chain-like isoform X2 [K06751]
  119251138: class I histocompatibility antigen, Gogo-OKO alpha chain-like [K06751]
  119251165: patr class I histocompatibility antigen, A-126 alpha chain-like [K06751]
  119251167: patr class I histocompatibility antigen, A-126 alpha chain-like [K06751]
  119251183: patr class I histocompatibility antigen, A-126 alpha chain-like [K06751]
  119251189: HLA class I histocompatibility antigen, A alpha chain-like [K06751]
  119251196: class I histocompatibility antigen, Gogo-OKO alpha chain-like [K06751]
  119251199: patr class I histocompatibility antigen, A-108 alpha chain-like isoform X1 [K06751]
  119251208: popy Class I histocompatibility antigen, A-1 alpha chain-like [K06751]
  119251212: patr class I histocompatibility antigen, B-1 alpha chain-like [K06751]
  119251215: patr class I histocompatibility antigen, B-1 alpha chain-like isoform X1 [K06751]
  119251229: patr class I histocompatibility antigen, A-2 alpha chain-like [K06751]
  119251240: patr class I histocompatibility antigen, A-126 alpha chain-like [K06751]
  119251268: patr class I histocompatibility antigen, A-2 alpha chain-like [K06751]
  119251270: patr class I histocompatibility antigen, A-2 alpha chain-like [K06751]
  119251277: patr class I histocompatibility antigen, A-108 alpha chain-like [K06751]
  119251278: patr class I histocompatibility antigen, A-108 alpha chain-like [K06751]
  119251289: popy Class I histocompatibility antigen, A-1 alpha chain-like [K06751]
  119251297: HLA class I histocompatibility antigen, alpha chain G-like [K06751]
  119251301: patr class I histocompatibility antigen, A-108 alpha chain-like [K06751]
  119251308: class I histocompatibility antigen, Gogo-C*0203 alpha chain-like [K06751]
  119251309: patr class I histocompatibility antigen, A-126 alpha chain-like [K06751]
  119251319: class I histocompatibility antigen, Gogo-OKO alpha chain-like [K06751]
  119251322: patr class I histocompatibility antigen, A-126 alpha chain-like [K06751]
  119251332: patr class I histocompatibility antigen, A-2 alpha chain-like [K06751]
  119251343: patr class I histocompatibility antigen, A-126 alpha chain-like isoform X1 [K06751]
  119251946: class I histocompatibility antigen, Gogo-OKO alpha chain-like [K06751]
  119251966: popy Class I histocompatibility antigen, A-1 alpha chain-like [K06751]
  119251970: patr class I histocompatibility antigen, A-2 alpha chain-like [K06751]
  119251974: class I histocompatibility antigen, Gogo-B*0101 alpha chain-like isoform X1 [K06751]
  119251982: patr class I histocompatibility antigen, B-1 alpha chain-like [K06751]
  119251983: patr class I histocompatibility antigen, A-2 alpha chain-like isoform X1 [K06751]
  119251986: class I histocompatibility antigen, Gogo-C*0202 alpha chain-like isoform X1 [K06751]
  119251987: popy Class I histocompatibility antigen, A-1 alpha chain-like [K06751]
  119251994: patr class I histocompatibility antigen, A-126 alpha chain-like isoform X1 [K06751]
  119251995: patr class I histocompatibility antigen, A-126 alpha chain-like isoform X1 [K06751]
  119251996: popy Class I histocompatibility antigen, A-1 alpha chain-like [K06751]
  119251998: HLA class I histocompatibility antigen, A alpha chain-like isoform X1 [K06751]
  119252000: patr class I histocompatibility antigen, A-108 alpha chain-like isoform X4 [K06751]
  119252001: popy Class I histocompatibility antigen, A-1 alpha chain-like [K06751]
  119252003: class I histocompatibility antigen, Gogo-OKO alpha chain-like isoform X2 [K06751]
  119252004: saoe class I histocompatibility antigen, A alpha chain-like [K06751]
  119252005: patr class I histocompatibility antigen, A-108 alpha chain-like [K06751]
  119252018: patr class I histocompatibility antigen, A-126 alpha chain-like [K06751]
  119252020: HLA class I histocompatibility antigen, A alpha chain-like isoform X1 [K06751]
  119252022: class I histocompatibility antigen, Gogo-OKO alpha chain-like isoform X2 [K06751]
  119252031: patr class I histocompatibility antigen, A-126 alpha chain-like [K06751]
  119252033: class I histocompatibility antigen, Gogo-B*0201 alpha chain-like [K06751]
  119252034: class I histocompatibility antigen, Gogo-OKO alpha chain-like isoform X3 [K06751]
  119252037: class I histocompatibility antigen, Gogo-B*0201 alpha chain-like [K06751]
  119252039: patr class I histocompatibility antigen, A-126 alpha chain-like isoform X1 [K06751]
  119252040: patr class I histocompatibility antigen, A-126 alpha chain-like isoform X1 [K06751]
  119252045: HLA class I histocompatibility antigen, alpha chain G-like [K06751]
  119252048: patr class I histocompatibility antigen, A-108 alpha chain-like isoform X3 [K06751]
  119252056: saoe class I histocompatibility antigen, A alpha chain-like [K06751]
  119252057: class I histocompatibility antigen, Gogo-B*0201 alpha chain-like isoform X2 [K06751]
  119252059: patr class I histocompatibility antigen, A-2 alpha chain-like isoform X2 [K06751]
  119252060: patr class I histocompatibility antigen, A-2 alpha chain-like [K06751]
  119252067: patr class I histocompatibility antigen, A-2 alpha chain-like isoform X2 [K06751]
  119252069: patr class I histocompatibility antigen, A-126 alpha chain-like isoform X2 [K06751]
  119252072: patr class I histocompatibility antigen, A-126 alpha chain-like [K06751]
  119252075: class I histocompatibility antigen, Gogo-B*0101 alpha chain-like isoform X1 [K06751]
  119252076: patr class I histocompatibility antigen, A-2 alpha chain-like [K06751]
  119252098: patr class I histocompatibility antigen, A-2 alpha chain-like [K06751]
  119252138: HLA class I histocompatibility antigen, B alpha chain-like [K06751]
  119252140: HLA class I histocompatibility antigen, alpha chain G-like isoform X1 [K06751]
  119252145: HLA class I histocompatibility antigen, B alpha chain-like isoform X2 [K06751]
  119252149: patr class I histocompatibility antigen, A-126 alpha chain-like [K06751]
  119252151: patr class I histocompatibility antigen, A-126 alpha chain-like [K06751]
  119252154: class I histocompatibility antigen, Gogo-C*0202 alpha chain-like [K06751]
  119252156: patr class I histocompatibility antigen, A-126 alpha chain-like isoform X1 [K06751]
  119252157: popy Class I histocompatibility antigen, A-1 alpha chain-like [K06751]
  119252159: class I histocompatibility antigen, Gogo-B*0103 alpha chain-like isoform X1 [K06751]
  119252162: patr class I histocompatibility antigen, B-2 alpha chain-like [K06751]
  119252164: saoe class I histocompatibility antigen, A alpha chain-like isoform X1 [K06751]
  119252165: HLA class I histocompatibility antigen, alpha chain G-like isoform X2 [K06751]
  119252167: HLA class I histocompatibility antigen, alpha chain G-like isoform X1 [K06751]
  119252170: patr class I histocompatibility antigen, A-126 alpha chain-like isoform X1 [K06751]
  119252172: class I histocompatibility antigen, Gogo-B*0201 alpha chain-like isoform X5 [K06751]
  119252178: patr class I histocompatibility antigen, A-126 alpha chain-like [K06751]
  119252180: patr class I histocompatibility antigen, A-108 alpha chain-like [K06751]
  119252182: patr class I histocompatibility antigen, A-126 alpha chain-like [K06751]
  119252186: class I histocompatibility antigen, Gogo-OKO alpha chain-like [K06751]
  119252187: patr class I histocompatibility antigen, A-126 alpha chain-like [K06751]
  119252189: uncharacterized protein LOC119252189 isoform X3 [K06751]
  119252191: patr class I histocompatibility antigen, A-126 alpha chain-like isoform X1 [K06751]
  119252311: popy Class I histocompatibility antigen, A-1 alpha chain-like [K06751]
  119253123: patr class I histocompatibility antigen, A-2 alpha chain-like [K06751]
  119253126: patr class I histocompatibility antigen, A-108 alpha chain-like isoform X1 [K06751]
  119253172: patr class I histocompatibility antigen, A-108 alpha chain-like [K06751]
  119253179: class I histocompatibility antigen, Gogo-OKO alpha chain-like [K06751]
  119253184: class I histocompatibility antigen, Gogo-OKO alpha chain-like [K06751]
  119253185: patr class I histocompatibility antigen, A-2 alpha chain-like [K06751]
  119253190: patr class I histocompatibility antigen, A-108 alpha chain-like [K06751]
  119253192: patr class I histocompatibility antigen, A-126 alpha chain-like [K06751]
  119253199: class I histocompatibility antigen, Gogo-B*0103 alpha chain-like [K06751]
  119253215: patr class I histocompatibility antigen, A-108 alpha chain-like [K06751]
  119253216: patr class I histocompatibility antigen, A-108 alpha chain-like [K06751]
  119253231: patr class I histocompatibility antigen, A-126 alpha chain-like [K06751]
  119253263: class I histocompatibility antigen, Gogo-B*0103 alpha chain-like [K06751]
  119253903: class I histocompatibility antigen, Gogo-OKO alpha chain-like isoform X1 [K06751]
  119253926: HLA class I histocompatibility antigen, alpha chain G-like [K06751]
  119258418: patr class I histocompatibility antigen, A-2 alpha chain-like isoform X2 [K06751]
  119258434: class I histocompatibility antigen, Gogo-OKO alpha chain-like isoform X2 [K06751]
  119258435: class I histocompatibility antigen, Gogo-OKO alpha chain-like [K06751]
  FOXO1 (119258862): forkhead box protein O1 [K07201]
  MTOR (119235686): serine/threonine-protein kinase mTOR [K07203; EC 2.7.11.1]
  EIF4EBP1 (119257810): eukaryotic translation initiation factor 4E-binding protein 1 [K07205]
  TSC1 (119231219): hamartin [K07206]
  TSC2 (119242027): tuberin isoform X1 [K07207]
  RHEB (119249007): GTP-binding protein Rheb isoform X1 [K07208]
  IKBKB (119257853): inhibitor of nuclear factor kappa-B kinase subunit beta isoform X2 [K07209; EC 2.7.11.10]
  IKBKG (119245781): NF-kappa-B essential modulator isoform X1 [K07210]
  IKBKE (119234149): inhibitor of nuclear factor kappa-B kinase subunit epsilon isoform X1 [K07211; EC 2.7.11.10]
  KRAS (119247626): GTPase KRas isoform X1 [K07827]
  NRAS (119236713): GTPase NRas [K07828]
  COL9A2 (119236736): collagen alpha-2(IX) chain [K08131]
  COL9A3 (119237139): collagen alpha-3(IX) chain [K08131]
  COL9A1 (119252606): collagen alpha-1(IX) chain [K08131]
  CSNK1A1 (119243282): casein kinase I isoform X1 [K08957; EC 2.7.11.1]
  119246580: casein kinase I-like [K08957; EC 2.7.11.1]
  CREB5 (119243789): cyclic AMP-responsive element-binding protein 5 isoform X3 [K09047]
  CREB3 (119232783): cyclic AMP-responsive element-binding protein 3 [K09048]
  CREB3L4 (119235594): cyclic AMP-responsive element-binding protein 3-like protein 4 isoform X1 [K09048]
  CREB3L3 (119239846): cyclic AMP-responsive element-binding protein 3-like protein 3 [K09048]
  119246923: cyclic AMP-responsive element-binding protein 3 [K09048]
  CREB3L2 (119247555): cyclic AMP-responsive element-binding protein 3-like protein 2 [K09048]
  CREB3L1 (119255317): cyclic AMP-responsive element-binding protein 3-like protein 1 [K09048]
  HES7 (119232386): hairy and enhancer of split 2/6/7 [K09087]
  HES3 (119237279): hairy and enhancer of split 3 [K09088]
  HES4 (119236653): hairy and enhancer of split 4 [K09089]
  HEYL (119235865): hairy and enhancer of split related with YRPW motif [K09091]
  HEY1 (119239964): hairy and enhancer of split related with YRPW motif [K09091]
  HEY2 (119252856): hairy and enhancer of split related with YRPW motif [K09091]
  IRF1 (119243488): interferon regulatory factor 1 [K09444]
  CCND2 (119247816): G1/S-specific cyclin-D2 [K10151]
  CCND3 (119252455): G1/S-specific cyclin-D3 isoform X1 [K10152]
  119230851: tubulin gamma-2 chain [K10389]
  TUBG1 (119232108): tubulin gamma-1 chain isoform X2 [K10389]
  119250646: tubulin gamma-1 chain isoform X2 [K10389]
  UBE3A (119244365): ubiquitin-protein ligase E3A isoform X1 [K10587; EC 2.3.2.26]
  UBR4 (119235180): E3 ubiquitin-protein ligase UBR4 isoform X1 [K10691; EC 2.3.2.27]
  TERT (119260468): telomerase reverse transcriptase [K11126; EC 2.7.7.49]
  JAK1 (119235485): tyrosine-protein kinase JAK1 [K11217; EC 2.7.10.2]
  TYK2 (119240943): non-receptor tyrosine-protein kinase TYK2 [K11219; EC 2.7.10.2]
  STAT1 (119256041): signal transducer and activator of transcription 1-alpha/beta [K11220]
  STAT2 (119248061): signal transducer and activator of transcription 2 [K11221]
  TADA3 (119255306): transcriptional adapter 3 [K11315]
  PPP2R3C (119239016): serine/threonine-protein phosphatase 2A regulatory subunit B'' subunit gamma [K11583]
  PPP2R3B (119246800): LOW QUALITY PROTEIN: serine/threonine-protein phosphatase 2A regulatory subunit B'' subunit beta [K11583]
  PPP2R3A (119257744): serine/threonine-protein phosphatase 2A regulatory subunit B'' subunit alpha isoform X1 [K11583]
  PPP2R5A (119234468): serine/threonine-protein phosphatase 2A 56 kDa regulatory subunit alpha isoform isoform X1 [K11584]
  PPP2R5E (119239170): serine/threonine-protein phosphatase 2A 56 kDa regulatory subunit epsilon isoform [K11584]
  PPP2R5C (119239382): serine/threonine-protein phosphatase 2A 56 kDa regulatory subunit gamma isoform isoform X1 [K11584]
  PPP2R5B (119250005): serine/threonine-protein phosphatase 2A 56 kDa regulatory subunit beta isoform [K11584]
  PPP2R5D (119252478): serine/threonine-protein phosphatase 2A 56 kDa regulatory subunit delta isoform [K11584]
  CHD4 (119247785): chromodomain-helicase-DNA-binding protein 4 [K11643; EC 5.6.2.-]
  PTGS2 (119241194): prostaglandin G/H synthase 2 [K11987; EC 1.14.99.1]
  DLG1 (119257413): disks large homolog 1 isoform X1 [K12076]
  ISG15 (119236212): ubiquitin-like protein ISG15 [K12159]
  NFX1 (119232929): transcriptional repressor NF-X1 isoform X1 [K12236]
  NHERF1 (119230705): Na(+)/H(+) exchange regulatory cofactor NHE-RF1 [K13365]
  BCAP31 (119245808): B-cell receptor-associated protein 31 [K14009]
  BAK1 (119252348): bcl-2 homologous antagonist/killer [K14021]
  MX1 (119257181): interferon-induced GTP-binding protein Mx [K14754]
  MX2 (119257183): interferon-induced GTP-binding protein Mx [K14754]
  SCRIB (119241582): protein scribble [K16175]
  EIF2AK2 (119259396): interferon-induced, double-stranded RNA-activated protein kinase [K16195; EC 2.7.11.1]
  RBL2 (119248895): retinoblastoma-like protein 2 [K16332]
  THBS1 (119238471): thrombospondin-1 [K16857]
  E2F1 (119234016): transcription factor E2F1 isoform X1 [K17454]
  PRKCZ (119235999): protein kinase C zeta type isoform X1 [K18952; EC 2.7.11.13]
  COL2A1 (119247593): collagen alpha-1(II) chain [K19719]
  NOTCH2 (119236913): Notch 2 [K20994]
  NOTCH3 (119241055): Notch 3 [K20995]
  NOTCH4 (119252250): Notch 4 [K20996]
  DLG3 (119246099): discs large protein 3 [K21098]

Name of this pathway: Human papillomavirus infection - Talpa occidentalis (Iberian mole)
KEGG pathway tod05165
Class: Human Diseases > Infectious disease: viral
